Organism: Eucalyptus grandis. PlantSEED functional roles with their genes and reactions; genes were assigned by protein similarity to curated Arabidopsis enzymes.

Porphobilinogen synthase (EC 4.2.1.24)
  genes: Eucgr.F03796.1
  2 5-Aminolevulinate => 2 H2O + H+ + Porphobilinogen
Porphobilinogen deaminase (EC 2.5.1.61)
  genes: Eucgr.C00142.1
  H2O + 4 Porphobilinogen => 4 NH3 + Hydroxymethylbilane
Uroporphyrinogen-III synthase (EC 4.2.1.75)
  genes: Eucgr.F02370.1
  Hydroxymethylbilane <=> H2O + UroporphyrinogenIII
Glutamate-1-semialdehyde aminotransferase (EC 5.4.3.8)
  genes: Eucgr.K00727.1
  5-Aminolevulinate <=> L-Glutamate1-semialdehyde
Glutamyl-tRNA reductase (EC 1.2.1.70)
  genes: Eucgr.F00461.1, Eucgr.F02174.1
  NADP + L-Glutamate1-semialdehyde + GLT-tRNAs <=> NADPH + 2 H+ + Charged-GLT-tRNAs
Glutamyl-tRNA synthetase (EC 6.1.1.17)
  genes: Eucgr.H01345.1
  ATP + L-Glutamate + GLT-tRNAs <=> PPi + AMP + H+ + Charged-GLT-tRNAs

PlantSEED subsystem: Core tetrapyrrole biosynthesis.
Class: Cofactors
MetaCyc pathways covered: tetrapyrrole biosynthesis I (from glutamate)